eciYali_batch (ecModels, model): Citrate cycle (TCA cycle)
Organism: Yarrowia lipolytica CLIB122
73 reactions and 30 genes.

reaction | equation | compartment | EC | gene rule | PMID
glycine cleavage system (No1) | L-glycine [mitochondrion] + NAD [mitochondrion] + THF [mitochondrion] + 3.0899e-07 prot_Q6C340 [cytoplasm] + 3.0899e-07 prot_Q6C7J7 [cytoplasm] + 3.0899e-07 prot_Q6C8C6 [cytoplasm] + 3.0899e-07 prot_Q6CHE0 [cytoplasm] → 5,10-methylenetetrahydrofolate [mitochondrion] + ammonium [mitochondrion] + CO2 [mitochondrion] + NADH [mitochondrion] | several | - | YALI0E00242g and YALI0F02849g and YALI0D20768g and YALI0A09856g | -
isocitrate dehydrogenase (NADP+), peroxisomal (No1) | isocitrate [peroxisome] + NADP(+) [peroxisome] + 4.7646e-06 prot_Q6C2Y4 [cytoplasm] → 2-oxoglutarate [peroxisome] + CO2 [peroxisome] + NADPH [peroxisome] | several | - | YALI0F04095g | -
pyruvate carboxylase (arm) | ATP + bicarbonate + pyruvate → pmet_y000958 | cytoplasm | - | YALI0C24101g or YALI0E07271g | -
pyruvate carboxylase (No1) | pmet_y000958 + 4.6296e-06 prot_Q6CAV2 → ADP + H+ + oxaloacetate + phosphate | cytoplasm | - | YALI0C24101g | -
phosphoenolpyruvate carboxykinase (No1) | ATP + oxaloacetate + 7.3099e-06 prot_Q6CBN4 → ADP + CO2 + phosphoenolpyruvate | cytoplasm | - | YALI0C16995g | -
malate dehydrogenase, cytoplasmic (reversible) (No1) | H+ + NADH + oxaloacetate + 3.2413e-08 prot_Q6C5X9 → (S)-malate + NAD | cytoplasm | - | YALI0E14190g | -
malate dehydrogenase, cytoplasmic (No1) | (S)-malate + NAD + 1.5432e-05 prot_Q6C5X9 → H+ + NADH + oxaloacetate | cytoplasm | - | YALI0E14190g | -
fumarase, cytoplasmic (reversible) (No1) | (S)-malate + 6.0386e-07 prot_Q6CCT2 → fumarate + H2O | cytoplasm | - | YALI0C06776g | -
fumarase, cytoplasmic (No1) | fumarate + H2O + 1.3603e-06 prot_Q6CCT2 → (S)-malate | cytoplasm | - | YALI0C06776g | -
pyruvate carboxylase (No2) | 1.3177e-06 prot_Q6C6Q4 + pmet_y000958 → ADP + H+ + oxaloacetate + phosphate | cytoplasm | - | YALI0E07271g | -
pyruvate dehydrogenase (No1) | CoA [mitochondrion] + NAD [mitochondrion] + pyruvate [mitochondrion] + 3.9739e-06 prot_Q6C8C6 [cytoplasm] + 3.9739e-06 prot_Q6C0Y7 [cytoplasm] + 3.9739e-06 prot_Q6C4G4 [cytoplasm] + 3.9739e-06 prot_Q6C812 [cytoplasm] + 3.9739e-06 prot_Q6CF67 [cytoplasm] → acetyl-CoA [mitochondrion] + CO2 [mitochondrion] + NADH [mitochondrion] | several | - | YALI0E27005g and YALI0F20702g and YALI0D20768g and YALI0B09845g and YALI0D23683g | -
citrate synthase (No1) | acetyl-CoA [mitochondrion] + H2O [mitochondrion] + oxaloacetate [mitochondrion] + 9.2902e-06 prot_Q6C793 [cytoplasm] → citrate [mitochondrion] + CoA [mitochondrion] + H+ [mitochondrion] | several | - | YALI0E02684g | -
citrate to cis-aconitate(3-) (arm) | citrate → pmet_y000302 | mitochondrion | - | YALI0D09361g or YALI0E14949g | -
citrate to cis-aconitate(3-) (No1) | 5.2411e-05 prot_Q6C9P6 [cytoplasm] + pmet_y000302 [mitochondrion] → cis-aconitate [mitochondrion] + H2O [mitochondrion] | several | - | YALI0D09361g | -
cis-aconitate(3-) to isocitrate (arm) | cis-aconitate + H2O → pmet_y000280 | mitochondrion | - | YALI0D09361g or YALI0E14949g | -
cis-aconitate(3-) to isocitrate (No1) | pmet_y000280 [mitochondrion] + 8.4175e-05 prot_Q6C9P6 [cytoplasm] → isocitrate [mitochondrion] | several | - | YALI0D09361g | -
isocitrate dehydrogenase (NAD+) (arm) | isocitrate + NAD → pmet_y000658 | mitochondrion | - | YALI0D06303g or (YALI0E05137g and YALI0D06303g) or YALI0E05137g | -
isocitrate dehydrogenase (NAD+) (No1) | pmet_y000658 [mitochondrion] + 9.2593e-06 prot_Q6CA33 [cytoplasm] → 2-oxoglutarate [mitochondrion] + CO2 [mitochondrion] + NADH [mitochondrion] | several | - | YALI0D06303g | -
oxoglutarate dehydrogenase (lipoamide) (No1) | 2-oxoglutarate [mitochondrion] + H+ [mitochondrion] + lipoamide [mitochondrion] + 4.2801e-07 prot_Q6C8C6 [cytoplasm] + 4.2801e-07 prot_Q6C3M8 [cytoplasm] + 4.2801e-07 prot_Q6C5L8 [cytoplasm] → CO2 [mitochondrion] + S(8)-succinyldihydrolipoamide [mitochondrion] | several | - | YALI0E16929g and YALI0D20768g and YALI0E33517g | -
oxoglutarate dehydrogenase (dihydrolipoamide S-succinyltransferase) (No1) | CoA [mitochondrion] + S(8)-succinyldihydrolipoamide [mitochondrion] + 3.0899e-07 prot_Q6C8C6 [cytoplasm] + 3.0899e-07 prot_Q6C3M8 [cytoplasm] + 3.0899e-07 prot_Q6C5L8 [cytoplasm] → dihydrolipoamide [mitochondrion] + succinyl-CoA [mitochondrion] | several | - | YALI0E16929g and YALI0D20768g and YALI0E33517g | -
glycine-cleavage complex (lipoamide) (No1) | dihydrolipoamide [mitochondrion] + NAD [mitochondrion] + 3.0899e-07 prot_Q6C340 [cytoplasm] + 3.0899e-07 prot_Q6C7J7 [cytoplasm] + 3.0899e-07 prot_Q6C8C6 [cytoplasm] + 3.0899e-07 prot_Q6CHE0 [cytoplasm] → H+ [mitochondrion] + lipoamide [mitochondrion] + NADH [mitochondrion] | several | - | YALI0E00242g and YALI0F02849g and YALI0D20768g and YALI0A09856g | -
glycine-cleavage complex (lipoamide) (No1) | H+ [mitochondrion] + L-glycine [mitochondrion] + lipoamide [mitochondrion] + 4.2801e-07 prot_Q6C340 [cytoplasm] + 4.2801e-07 prot_Q6C7J7 [cytoplasm] + 4.2801e-07 prot_Q6C8C6 [cytoplasm] + 4.2801e-07 prot_Q6CHE0 [cytoplasm] → CO2 [mitochondrion] + S(8)-aminomethyldihydrolipoamide [mitochondrion] | several | - | YALI0E00242g and YALI0F02849g and YALI0D20768g and YALI0A09856g | -
glycine-cleavage system (lipoamide) (No1) | S(8)-aminomethyldihydrolipoamide [mitochondrion] + THF [mitochondrion] + 3.0899e-07 prot_Q6C340 [cytoplasm] + 3.0899e-07 prot_Q6C7J7 [cytoplasm] + 3.0899e-07 prot_Q6C8C6 [cytoplasm] + 3.0899e-07 prot_Q6CHE0 [cytoplasm] → 5,10-methylenetetrahydrofolate [mitochondrion] + ammonium [mitochondrion] + dihydrolipoamide [mitochondrion] | several | - | YALI0E00242g and YALI0F02849g and YALI0D20768g and YALI0A09856g | -
succinate-CoA ligase (ADP-forming) (No1) | ADP [mitochondrion] + phosphate [mitochondrion] + succinyl-CoA [mitochondrion] + 1.382e-06 prot_Q6C4S9 [cytoplasm] + 1.382e-06 prot_Q6CA97 [cytoplasm] → ATP [mitochondrion] + CoA [mitochondrion] + succinate [mitochondrion] | several | - | YALI0D04741g and YALI0E24013g | -
succinate dehydrogenase (ubiquinone-6) (No1) | succinate [mitochondrion] + ubiquinone-6 [mitochondrion] + 1.6633e-06 prot_Q6C450 [cytoplasm] + 1.6633e-06 prot_Q6C823 [cytoplasm] + 1.6633e-06 prot_Q6C9G6 [cytoplasm] + 1.6633e-06 prot_Q6CGZ0 [cytoplasm] → fumarate [mitochondrion] + ubiquinol-6 [mitochondrion] | several | - | YALI0A14784g and YALI0D11374g and YALI0E29667g and YALI0D23397g | -
fumarase (No1) | fumarate [mitochondrion] + H2O [mitochondrion] + 1.3603e-06 prot_Q6CCT2 [cytoplasm] → (S)-malate [mitochondrion] | several | - | YALI0C06776g | -
malate dehydrogenase (arm) | (S)-malate + NAD → pmet_y000713 | mitochondrion | - | YALI0D16753g or YALI0E14190g | -
malate dehydrogenase (No1) | pmet_y000713 [mitochondrion] + 1.5432e-05 prot_Q6C8V3 [cytoplasm] → H+ [mitochondrion] + NADH [mitochondrion] + oxaloacetate [mitochondrion] | several | - | YALI0D16753g | -
2-methylcitrate synthase (No1) | H2O [mitochondrion] + oxaloacetate [mitochondrion] + propionyl-CoA [mitochondrion] + 1.2041e-06 prot_Q6C793 [cytoplasm] → 2-methylcitrate [mitochondrion] + CoA [mitochondrion] + H+ [mitochondrion] | several | - | YALI0E02684g | -
malate dehydrogenase (reversible) (arm) | H+ + NADH + oxaloacetate → pmet_y000713_REV | mitochondrion | - | YALI0D16753g or YALI0E14190g | -
malate dehydrogenase (reversible) (No1) | 3.2413e-08 prot_Q6C8V3 [cytoplasm] + pmet_y000713_REV [mitochondrion] → (S)-malate [mitochondrion] + NAD [mitochondrion] | several | - | YALI0D16753g | -
fumarase (reversible) (No1) | (S)-malate [mitochondrion] + 6.0386e-07 prot_Q6CCT2 [cytoplasm] → fumarate [mitochondrion] + H2O [mitochondrion] | several | - | YALI0C06776g | -
succinate dehydrogenase (ubiquinone-6) (reversible) (No1) | fumarate [mitochondrion] + ubiquinol-6 [mitochondrion] + 3.4897e-06 prot_Q6C450 [cytoplasm] + 3.4897e-06 prot_Q6C823 [cytoplasm] + 3.4897e-06 prot_Q6C9G6 [cytoplasm] + 3.4897e-06 prot_Q6CGZ0 [cytoplasm] → succinate [mitochondrion] + ubiquinone-6 [mitochondrion] | several | - | YALI0A14784g and YALI0D11374g and YALI0E29667g and YALI0D23397g | -
malate dehydrogenase (reversible) (No2) | 3.2413e-08 prot_Q6C5X9 [cytoplasm] + pmet_y000713_REV [mitochondrion] → (S)-malate [mitochondrion] + NAD [mitochondrion] | several | - | YALI0E14190g | -
malate dehydrogenase (No2) | pmet_y000713 [mitochondrion] + 1.5432e-05 prot_Q6C5X9 [cytoplasm] → H+ [mitochondrion] + NADH [mitochondrion] + oxaloacetate [mitochondrion] | several | - | YALI0E14190g | -
isocitrate dehydrogenase (NAD+) (No2) | pmet_y000658 [mitochondrion] + 9.2593e-06 prot_Q6CA33 [cytoplasm] + 9.2593e-06 prot_Q6C6Z1 [cytoplasm] → 2-oxoglutarate [mitochondrion] + CO2 [mitochondrion] + NADH [mitochondrion] | several | - | YALI0E05137g and YALI0D06303g | -
isocitrate dehydrogenase (NAD+) (No3) | pmet_y000658 [mitochondrion] + 9.2593e-06 prot_Q6C6Z1 [cytoplasm] → 2-oxoglutarate [mitochondrion] + CO2 [mitochondrion] + NADH [mitochondrion] | several | - | YALI0E05137g | -
isocitrate dehydrogenase (No1) | isocitrate [mitochondrion] + NADP(+) [mitochondrion] + 4.7646e-06 prot_Q6C2Y4 [cytoplasm] → 2-oxoglutarate [mitochondrion] + CO2 [mitochondrion] + NADPH [mitochondrion] | several | - | YALI0F04095g | -
cis-aconitate(3-) to isocitrate (reversible) (arm) | isocitrate → pmet_y000280_REV | mitochondrion | - | YALI0D09361g or YALI0E14949g | -
cis-aconitate(3-) to isocitrate (reversible) (No1) | 0.00025253 prot_Q6C9P6 [cytoplasm] + pmet_y000280_REV [mitochondrion] → cis-aconitate [mitochondrion] + H2O [mitochondrion] | several | - | YALI0D09361g | -
citrate to cis-aconitate(3-) (reversible) (arm) | cis-aconitate + H2O → pmet_y000302_REV | mitochondrion | - | YALI0D09361g or YALI0E14949g | -
citrate to cis-aconitate(3-) (reversible) (No1) | 8.4175e-05 prot_Q6C9P6 [cytoplasm] + pmet_y000302_REV [mitochondrion] → citrate [mitochondrion] | several | - | YALI0D09361g | -
citrate to cis-aconitate(3-) (reversible) (No2) | 8.4175e-05 prot_Q6C5V2 [cytoplasm] + pmet_y000302_REV [mitochondrion] → citrate [mitochondrion] | several | - | YALI0E14949g | -
cis-aconitate(3-) to isocitrate (reversible) (No2) | 0.00025253 prot_Q6C5V2 [cytoplasm] + pmet_y000280_REV [mitochondrion] → cis-aconitate [mitochondrion] + H2O [mitochondrion] | several | - | YALI0E14949g | -
cis-aconitate(3-) to isocitrate (No2) | pmet_y000280 [mitochondrion] + 8.4175e-05 prot_Q6C5V2 [cytoplasm] → isocitrate [mitochondrion] | several | - | YALI0E14949g | -
citrate to cis-aconitate(3-) (No2) | 5.2411e-05 prot_Q6C5V2 [cytoplasm] + pmet_y000302 [mitochondrion] → cis-aconitate [mitochondrion] + H2O [mitochondrion] | several | - | YALI0E14949g | -
tetrahydrofolate aminomethyltransferase (No1) | 5,10-methenyl-THF [mitochondrion] + H2O [mitochondrion] + 3.0899e-07 prot_Q6C340 [cytoplasm] + 3.0899e-07 prot_Q6C7J7 [cytoplasm] + 3.0899e-07 prot_Q6C8C6 [cytoplasm] + 3.0899e-07 prot_Q6CHE0 [cytoplasm] → 5-formyltetrahydrofolic acid [mitochondrion] + H+ [mitochondrion] | several | - | YALI0E00242g and YALI0F02849g and YALI0D20768g and YALI0A09856g | -
citrate synthase, peroxisomal (No1) | acetyl-CoA [peroxisome] + H2O [peroxisome] + oxaloacetate [peroxisome] + 9.2902e-06 prot_Q6C793 [cytoplasm] → CoA [peroxisome] + H+ [peroxisome] + citrate [peroxisome] | several | - | YALI0E02684g | -
citrate to cis-aconitate(3-), cytoplasmic (arm) | citrate → pmet_y000303 | cytoplasm | - | YALI0D09361g or YALI0E14949g | -
citrate to cis-aconitate(3-), cytoplasmic (No1) | 5.2411e-05 prot_Q6C9P6 + pmet_y000303 → cis-aconitate + H2O | cytoplasm | - | YALI0D09361g | -
cis-aconitate(3-) to isocitrate (arm) | cis-aconitate + H2O → pmet_y002305 | cytoplasm | - | YALI0D09361g or YALI0E14949g | -
cis-aconitate(3-) to isocitrate (No1) | 8.4175e-05 prot_Q6C9P6 + pmet_y002305 → isocitrate | cytoplasm | - | YALI0D09361g | -
isocitrate dehydrogenase (NADP) (No1) | isocitrate + NADP(+) + 4.7646e-06 prot_Q6C2Y4 → 2-oxoglutarate + CO2 + NADPH | cytoplasm | - | YALI0F04095g | -
cis-aconitate(3-) to isocitrate (reversible) (arm) | isocitrate → pmet_y002305_REV | cytoplasm | - | YALI0D09361g or YALI0E14949g | -
cis-aconitate(3-) to isocitrate (reversible) (No1) | 0.00025253 prot_Q6C9P6 + pmet_y002305_REV → cis-aconitate + H2O | cytoplasm | - | YALI0D09361g | -
citrate to cis-aconitate(3-), cytoplasmic (reversible) (arm) | cis-aconitate + H2O → pmet_y000303_REV | cytoplasm | - | YALI0D09361g or YALI0E14949g | -
citrate to cis-aconitate(3-), cytoplasmic (reversible) (No1) | 8.4175e-05 prot_Q6C9P6 + pmet_y000303_REV → citrate | cytoplasm | - | YALI0D09361g | -
ATP-citrate lyase (No1) | ATP + citrate + CoA + 1.5461e-06 prot_Q6C3H5 + 1.5461e-06 prot_Q6C7Y1 → acetyl-CoA + ADP + oxaloacetate + phosphate | cytoplasm | - | YALI0E34793g and YALI0D24431g | -
citrate to cis-aconitate(3-), cytoplasmic (reversible) (No2) | 8.4175e-05 prot_Q6C5V2 + pmet_y000303_REV → citrate | cytoplasm | - | YALI0E14949g | -
cis-aconitate(3-) to isocitrate (reversible) (No2) | 0.00025253 prot_Q6C5V2 + pmet_y002305_REV → cis-aconitate + H2O | cytoplasm | - | YALI0E14949g | -
cis-aconitate(3-) to isocitrate (No2) | 8.4175e-05 prot_Q6C5V2 + pmet_y002305 → isocitrate | cytoplasm | - | YALI0E14949g | -
citrate to cis-aconitate(3-), cytoplasmic (No2) | 5.2411e-05 prot_Q6C5V2 + pmet_y000303 → cis-aconitate + H2O | cytoplasm | - | YALI0E14949g | -
glycine-cleavage complex (lipoylprotein) (No1) | H+ [mitochondrion] + L-glycine [mitochondrion] + lipoylprotein [mitochondrion] + 3.0899e-07 prot_Q6C340 [cytoplasm] + 3.0899e-07 prot_Q6C7J7 [cytoplasm] + 3.0899e-07 prot_Q6C8C6 [cytoplasm] + 3.0899e-07 prot_Q6CHE0 [cytoplasm] → CO2 [mitochondrion] + S(8)-aminomethyldihydrolipoylprotein [mitochondrion] | several | - | YALI0E00242g and YALI0F02849g and YALI0D20768g and YALI0A09856g | -
glycine-cleavage complex (lipoylprotein) (No1) | S(8)-aminomethyldihydrolipoylprotein [mitochondrion] + THF [mitochondrion] + 3.0899e-07 prot_Q6C340 [cytoplasm] + 3.0899e-07 prot_Q6C7J7 [cytoplasm] + 3.0899e-07 prot_Q6C8C6 [cytoplasm] + 3.0899e-07 prot_Q6CHE0 [cytoplasm] → 5,10-methylenetetrahydrofolate [mitochondrion] + ammonium [mitochondrion] + dihydrolipoylprotein [mitochondrion] | several | - | YALI0E00242g and YALI0F02849g and YALI0D20768g and YALI0A09856g | -
glycine-cleavage complex (lipoylprotein) (No1) | dihydrolipoylprotein [mitochondrion] + NAD [mitochondrion] + 3.0899e-07 prot_Q6C340 [cytoplasm] + 3.0899e-07 prot_Q6C7J7 [cytoplasm] + 3.0899e-07 prot_Q6C8C6 [cytoplasm] + 3.0899e-07 prot_Q6CHE0 [cytoplasm] → H+ [mitochondrion] + lipoylprotein [mitochondrion] + NADH [mitochondrion] | several | - | YALI0E00242g and YALI0F02849g and YALI0D20768g and YALI0A09856g | -
itaconate-CoA ligase (ADP-forming) (No1) | ATP [mitochondrion] + CoA [mitochondrion] + itaconate [mitochondrion] + 4.7241e-06 prot_Q6C4S9 [cytoplasm] + 4.7241e-06 prot_Q6CA97 [cytoplasm] → ADP [mitochondrion] + itaconyl-CoA [mitochondrion] + phosphate [mitochondrion] | several | - | YALI0D04741g and YALI0E24013g | -
itaconate-CoA ligase (ADP-forming) (reversible) (No1) | ADP [mitochondrion] + itaconyl-CoA [mitochondrion] + phosphate [mitochondrion] + 1.2626e-05 prot_Q6C4S9 [cytoplasm] + 1.2626e-05 prot_Q6CA97 [cytoplasm] → ATP [mitochondrion] + CoA [mitochondrion] + itaconate [mitochondrion] | several | - | YALI0D04741g and YALI0E24013g | -
malate dehydrogenase, peroxisomal (arm) | (S)-malate + NAD → pmet_y000715 | peroxisome | - | YALI0D16753g or YALI0E14190g | -
malate dehydrogenase, peroxisomal (No1) | 1.5432e-05 prot_Q6C8V3 [cytoplasm] + pmet_y000715 [peroxisome] → H+ [peroxisome] + NADH [peroxisome] + oxaloacetate [peroxisome] | several | - | YALI0D16753g | -
malate dehydrogenase, peroxisomal (reversible) (arm) | H+ + NADH + oxaloacetate → pmet_y000715_REV | peroxisome | - | YALI0D16753g or YALI0E14190g | -
malate dehydrogenase, peroxisomal (reversible) (No1) | 3.2413e-08 prot_Q6C8V3 [cytoplasm] + pmet_y000715_REV [peroxisome] → (S)-malate [peroxisome] + NAD [peroxisome] | several | - | YALI0D16753g | -
malate dehydrogenase, peroxisomal (reversible) (No2) | 3.2413e-08 prot_Q6C5X9 [cytoplasm] + pmet_y000715_REV [peroxisome] → (S)-malate [peroxisome] + NAD [peroxisome] | several | - | YALI0E14190g | -
malate dehydrogenase, peroxisomal (No2) | 1.5432e-05 prot_Q6C5X9 [cytoplasm] + pmet_y000715 [peroxisome] → H+ [peroxisome] + NADH [peroxisome] + oxaloacetate [peroxisome] | several | - | YALI0E14190g | -

Genes: YALI0E02684g, YALI0D09361g, YALI0E14949g, YALI0C06776g, YALI0E00242g, YALI0F02849g, YALI0D20768g, YALI0A09856g, YALI0D06303g, YALI0E05137g, YALI0F04095g, YALI0D04741g, YALI0E24013g, YALI0D16753g, YALI0E14190g, YALI0E16929g, YALI0E33517g, YALI0C16995g, YALI0C24101g, YALI0E07271g, YALI0E27005g, YALI0F20702g, YALI0B09845g, YALI0D23683g, YALI0A14784g, YALI0D11374g, YALI0E29667g, YALI0D23397g, YALI0E34793g, YALI0D24431g